EMBL GEMs Patulibacter americanus DSM 16676: Cofactor and Prosthetic Group Biosynthesis
Organism: Patulibacter americanus DSM 16676
116 reactions and 110 genes.
The model file names no subsystems; reactions are grouped by the subsystem or pathway that their identifiers have in BiGG, VMH, KEGG or MetaCyc, so a group may be only a fragment of its pathway.

- Chorismate + L-Glutamine => 4-amino-4-deoxychorismate + L-Glutamate in the cytosol. 4-amino-4-deoxychorismate synthase (EC 2.6.1.85), encoded by WP_022927840.1 and WP_022929227.1.
- 4-amino-4-deoxychorismate => 4-Aminobenzoate + H+ + Pyruvate in the cytosol. 4-aminobenzoate synthase (EC 4.1.3.38), encoded by WP_022928629.1.
- 4-Aminobenzoate + 6-hydroxymethyl-dihydropterin pyrophosphate => Dihydropteroate + Diphosphate in the cytosol. Dihydropteroate synthase (EC 2.5.1.15), encoded by WP_022927576.1 or WP_084630158.1.
- ATP + Dihydropteroate + L-Glutamate => ADP + 7,8-Dihydrofolate + H+ + Phosphate in the cytosol. Dihydrofolate synthase (EC 6.3.2.17), encoded by WP_022927576.1 or WP_022927711.1.
- 7,8-Dihydrofolate + H+ + NADPH <=> NADP+ + 5,6,7,8-Tetrahydrofolate in the cytosol. Dihydrofolate reductase (EC 1.5.1.3), encoded by WP_022929389.1.
- Glyceraldehyde 3-phosphate + H+ + Pyruvate => CO2 + 1-deoxy-D-xylulose 5-phosphate in the cytosol. 1-deoxy-D-xylulose 5-phosphate synthase (EC 2.2.1.7), encoded by WP_022928657.1.
- 1-deoxy-D-xylulose 5-phosphate + H+ + NADPH => 2-C-methyl-D-erythritol 4-phosphate + NADP+ in the cytosol. 1-deoxy-D-xylulose reductoisomerase (EC 1.1.1.267), encoded by WP_022930534.1.
- 2-C-methyl-D-erythritol 4-phosphate + CTP + H+ => 4-(cytidine 5'-diphospho)-2-C-methyl-D-erythritol + Diphosphate in the cytosol. 2-C-methyl-D-erythritol 4-phosphate cytidylyltransferase (EC 2.7.7.60), encoded by WP_022927592.1.
- 4-(cytidine 5'-diphospho)-2-C-methyl-D-erythritol + ATP => 2-phospho-4-(cytidine 5'-diphospho)-2-C-methyl-D-erythritol + ADP + H+ in the cytosol. 4-(cytidine 5'-diphospho)-2-C-methyl-D-erythritol kinase (EC 2.7.1.148), encoded by WP_022929526.1.
- 2-phospho-4-(cytidine 5'-diphospho)-2-C-methyl-D-erythritol => 2-C-methyl-D-erythritol 2,4-cyclodiphosphate + CMP in the cytosol. 2-C-methyl-D-erythritol 2,4-cyclodiphosphate synthase (EC 4.6.1.12), encoded by WP_033205943.1.
- 2-C-methyl-D-erythritol 2,4-cyclodiphosphate + NADH => 1-hydroxy-2-methyl-2-(E)-butenyl 4-diphosphate + H2O + NAD+ in the cytosol. 2C-methyl-D-erythritol 2,4 cyclodiphosphate dehydratase, encoded by WP_022930540.1.
- H+ + 1-hydroxy-2-methyl-2-(E)-butenyl 4-diphosphate + NADH => Dimethylallyl diphosphate + H2O + NAD+ in the cytosol. 1-hydroxy-2-methyl-2-(E)-butenyl 4-diphosphate reductase (dmpp) (EC 1.17.1.2), encoded by WP_022927865.1 or WP_084629478.1.
- Dimethylallyl diphosphate + Isopentenyl diphosphate => Geranyl diphosphate + Diphosphate in the cytosol. Dimethylallyltranstransferase (EC 2.5.1.1), encoded by WP_022928656.1.
- Geranyl diphosphate + Isopentenyl diphosphate => Farnesyl diphosphate + Diphosphate in the cytosol. Geranyltranstransferase (EC 2.5.1.10), encoded by WP_022928656.1 or WP_084629214.1.
- Farnesyl diphosphate + 5 Isopentenyl diphosphate => All-trans-Octaprenyl diphosphate + 5 Diphosphate in the cytosol. Octaprenyl pyrophosphate synthase (EC 2.5.1.90), encoded by WP_022930139.1.
- 1,4-Dihydroxy-2-naphthoate + All-trans-Octaprenyl diphosphate => 2-Demethylmenaquinone 8 + CO2 + H+ + Diphosphate in the cytosol. 1,4-dihydroxy-2-naphthoate octaprenyltransferase, encoded by WP_022928522.1.
- 2-Demethylmenaquinone 8 + S-Adenosyl-L-methionine => S-Adenosyl-L-homocysteine + H+ + Menaquinone 8 in the cytosol. S-adenosylmethione:2-demethylmenaquinone methyltransferase, encoded by WP_022930223.1 or WP_084630177.1.
- L-Aspartate + Menaquinone 8 => H+ + Iminoaspartate + Menaquinol 8 in the cytosol. L-aspartate oxidase, encoded by WP_022927663.1.
- Dihydroxyacetone phosphate + Iminoaspartate => 2 H2O + Phosphate + Quinolinate in the cytosol. Quinolinate synthase (EC 2.5.1.72), encoded by WP_028721844.1.
- 2 H+ + 5-Phospho-alpha-D-ribose 1-diphosphate + Quinolinate => CO2 + Nicotinate D-ribonucleotide + Diphosphate in the cytosol. Nicotinate-nucleotide diphosphorylase (carboxylating) (EC 2.4.2.19), encoded by WP_022930555.1.
- 1,4-Dihydroxy-2-naphthoate + H+ + All-trans-Octaprenyl diphosphate => 2-Demethylmenaquinol 8 + CO2 + Diphosphate in the cytosol. 1,4-dihydroxy-2-naphthoate octaprenyltransferase (EC 2.5.1.74), encoded by WP_022928522.1.
- 2-Demethylmenaquinol 8 + S-Adenosyl-L-methionine => S-Adenosyl-L-homocysteine + H+ + Menaquinol 8 in the cytosol. S-adenosylmethione:2-demthylmenaquinole methyltransferase (menaquinone 8) (EC 2.1.1.163), encoded by WP_022928525.1 or WP_022929385.1 or WP_084630177.1.
- Farnesyl diphosphate + 8 Isopentenyl diphosphate => 8 Diphosphate + Undecaprenyl diphosphate in the cytosol. Undecaprenyl diphosphate synthase (EC 2.5.1, 2.5.1.31, 2.5.1.), encoded by WP_084630238.1.
- H+ + 1-hydroxy-2-methyl-2-(E)-butenyl 4-diphosphate + NADH => H2O + Isopentenyl diphosphate + NAD+ in the cytosol. 1-hydroxy-2-methyl-2-(E)-butenyl 4-diphosphate reductase (ipdp) (EC 1.17.1.2), encoded by WP_022927865.1 or WP_084629478.1.
- 1-deoxy-D-xylulose 5-phosphate + NAD+ + O-Phospho-4-hydroxy-L-threonine => CO2 + H+ + 2 H2O + NADH + Pyridoxine 5'-phosphate + Phosphate in the cytosol. Pyridoxine 5'-phosphate synthase, no gene assigned.
- O2 + Pyridoxine 5'-phosphate => Hydrogen peroxide + Pyridoxal 5'-phosphate in the cytosol. Pyridoxine 5'-phosphate oxidase (EC 1.4.3.5), encoded by WP_022927682.1 or WP_022929681.1.
- D-Alanine + Pyridoxal 5'-phosphate => Pyridoxamine 5'-phosphate + Pyruvate in the cytosol. D-alanine transaminase, no gene assigned.
- H2O + Pyridoxamine 5'-phosphate => Phosphate + Pyridoxamine in the cytosol. Hypothetical enyme (EC 3.1.3.74), encoded by WP_022929262.1.
- H2O + O2 + Pyridoxamine 5'-phosphate => Hydrogen peroxide + Ammonium + Pyridoxal 5'-phosphate in the cytosol. Pyridoxamine 5'-phosphate oxidase (EC 1.4.3.5), encoded by WP_022927682.1 or WP_022929681.1.
- H2O + Pyridoxal 5'-phosphate => Phosphate + Pyridoxal in the cytosol. Pyridoxal 5-phosphate phosphatase (EC 3.1.3.74), encoded by WP_022929262.1 or WP_084629620.1.
- ATP + Pyridoxal => ADP + H+ + Pyridoxal 5'-phosphate in the cytosol. Pyridoxal kinase (EC 2.7.1.35), no gene assigned.
- H2O + Pyridoxine 5'-phosphate => Phosphate + Pyridoxine in the cytosol. Pyridoxine 5-phosphate phosphatase (EC 3.1.3.74), encoded by WP_022929262.1 or WP_084629620.1.
- ATP + L-Cysteine + 1-deoxy-D-xylulose 5-phosphate + L-Tyrosine => 4-Methyl-5-(2-phosphoethyl)-thiazole + L-Alanine + AMP + CO2 + H+ + H2O + Diphosphate + 4-Hydroxy-benzyl alcohol in the cytosol. Thiazole phosphate synthesis, encoded by WP_022927156.1 or WP_022928885.1 or WP_084629395.1.
- 2-Methyl-4-amino-5-hydroxymethylpyrimidine diphosphate + 4-Methyl-5-(2-phosphoethyl)-thiazole + H+ => Diphosphate + Thiamin monophosphate in the cytosol. Thiamine-phosphate diphosphorylase (EC 2.5.1.3), encoded by WP_022927163.1.
- ATP + Thiamin monophosphate => ADP + Thiamine diphosphate in the cytosol. Thiamine-phosphate kinase (EC 2.7.4.16), encoded by WP_022928885.1.
- ATP + L-Cysteine + L-Glutamate => ADP + Gamma-L-Glutamyl-L-cysteine + H+ + Phosphate in the cytosol. Gamma-glutamylcysteine synthetase (EC 6.3.2.2), encoded by WP_022930434.1.
- ATP + Gamma-L-Glutamyl-L-cysteine + Glycine => ADP + Reduced glutathione + H+ + Phosphate in the cytosol. Glutathione synthetase (EC 6.3.2.3), encoded by WP_033207341.1.
- Formaldehyde + Reduced glutathione <=> Hydroxymethylglutathione in the cytosol. Formaldehyde glutathione ligase (spontaneous) (EC 4.4.1.22), spontaneous (no gene).
- Hydroxymethylglutathione + NAD+ <=> S-Formylglutathione + H+ + NADH in the cytosol. Formaldehyde dehydrogenase (EC 1.1.1, 1.1.1.284), encoded by WP_022929105.1.
- S-Formylglutathione + H2O => Formate + Reduced glutathione + H+ in the cytosol. S-Formylglutathione hydralase (EC 3.1.2.12), no gene assigned.
- ATP + L-Glutamate + TRNA (Glu) => AMP + L-Glutamyl-tRNA(Glu) + Diphosphate in the cytosol. Glutamyl-tRNA synthetase (EC 6.1.1.24), encoded by WP_022928496.1 or WP_022928639.1.
- L-Glutamyl-tRNA(Glu) + H+ + NADPH => L-Glutamate 1-semialdehyde + NADP+ + TRNA (Glu) in the cytosol. Glutamyl-tRNA reductase (EC 1.2.1.70), encoded by WP_022930321.1.
- L-Glutamate 1-semialdehyde <=> 5-Amino-4-oxopentanoate in the cytosol. Glutamate-1-semialdehyde aminotransferase (EC 5.4.3.8), encoded by WP_033208249.1 or WP_051160587.1.
- 2 5-Amino-4-oxopentanoate => H+ + 2 H2O + Porphobilinogen in the cytosol. Porphobilinogen synthase (EC 4.2.1.24), encoded by WP_022930132.1.
- H2O + 4 Porphobilinogen => Hydroxymethylbilane + 4 Ammonium in the cytosol. Hydroxymethylbilane synthase (EC 4.3.1.8), encoded by WP_022930320.1.
- Hydroxymethylbilane => H2O + Uroporphyrinogen III in the cytosol. Uroporphyrinogen-III synthase (EC 4.2.1.75), encoded by WP_051160597.1.
- 2 S-Adenosyl-L-methionine + Uroporphyrinogen III => 2 S-Adenosyl-L-homocysteine + Dihydrosirohydrochlorin + H+ in the cytosol. Uroporphyrinogen methyltransferase (EC 2.1.1.107), encoded by WP_022927797.1 or WP_022927959.1 or WP_022930163.1 or WP_051160597.1.
- Dihydrosirohydrochlorin + NAD+ => H+ + NADH + Sirohydrochlorin in the cytosol. Sirohydrochlorin dehydrogenase (NAD) (EC 1.3.1.76), encoded by WP_022927959.1 or WP_022930163.1.
- Fe2+ + Sirohydrochlorin => 3 H+ + Siroheme in the cytosol. Sirohydrochlorin ferrochelatase (EC 4.99.1.4), encoded by WP_022927959.1 or WP_022930163.1.
- Dihydrosirohydrochlorin + NAD+ => H+ + NADH + Sirohydrochlorin 2 in the cytosol. SHCHD3, encoded by WP_022927959.1.
- L-Glutamate + 2-Oxo-3-hydroxy-4-phosphobutanoate <=> 2-Oxoglutarate + O-Phospho-4-hydroxy-L-threonine in the cytosol. O-Phospho-4-hydroxy-L-threonine:2-oxoglutarate aminotransferase (EC 2.6.1.52), encoded by WP_022928533.1.
- H2O + O-Phospho-4-hydroxy-L-threonine => 4-Hydroxy-L-threonine + Phosphate in the cytosol. 4-Hydroxy-L-threonine synthase (EC 4.2.3.1), encoded by WP_033206069.1.
- 4-Hydroxy-L-threonine + ATP => ADP + H+ + O-Phospho-4-hydroxy-L-threonine in the cytosol. 4-Hydroxy-L-threonine kinase (EC 2.7.1), no gene assigned.
- 5-amino-1-(5-phospho-D-ribosyl)imidazole + H2O => 4-Amino-2-methyl-5-phosphomethylpyrimidine + 2 Formate + 4 H+ in the cytosol. 4-amino-2-methyl-5-phosphomethylpyrimidine synthetase, encoded by WP_022928556.1.
- 4-Amino-2-methyl-5-phosphomethylpyrimidine + ATP => 2-Methyl-4-amino-5-hydroxymethylpyrimidine diphosphate + ADP in the cytosol. Phosphomethylpyrimidine kinase (EC 2.7.4.7), encoded by WP_022928432.1.
- 5-amino-1-(5-phospho-D-ribosyl)imidazole + H2O + NAD+ => 4-Amino-2-methyl-5-phosphomethylpyrimidine + 2 Formate + 3 H+ + NADH in the cytosol. 4-amino-2-methyl-5-phosphomethylpyrimidine synthetase, encoded by WP_022928556.1.
- L-Aspartate + H+ => Beta-Alanine + CO2 in the cytosol. Aspartate 1-decarboxylase (EC 4.1.1.15), encoded by WP_022927295.1 or WP_028721540.1.
- Beta-Alanine + ATP + (R)-Pantoate => AMP + H+ + (R)-Pantothenate + Diphosphate in the cytosol. Pantothenate synthase (EC 6.3.2.1), encoded by WP_022928320.1.
- ATP + (R)-Pantothenate => D-4'-Phosphopantothenate + ADP + H+ in the cytosol. Pantothenate kinase (EC 2.7.1.33), encoded by WP_022927582.1 or WP_022927823.1.
- D-4'-Phosphopantothenate + CTP + L-Cysteine => N-((R)-4-Phosphopantothenoyl)-L-cysteine + CMP + H+ + Diphosphate in the cytosol. Phosphopantothenate-cysteine ligase (EC 6.3.2.5), encoded by WP_022928726.1.
- N-((R)-4-Phosphopantothenoyl)-L-cysteine + H+ => CO2 + Pantetheine 4'-phosphate in the cytosol. Phosphopantothenoylcysteine decarboxylase (EC 4.1.1.36), encoded by WP_022928726.1 or WP_051160542.1.
- ATP + H+ + Pantetheine 4'-phosphate => Dephospho-CoA + Diphosphate in the cytosol. Pantetheine-phosphate adenylyltransferase (EC 2.7.7.3), encoded by WP_028721549.1.
- ATP + Dephospho-CoA => ADP + CoA + H+ in the cytosol. Dephospho-CoA kinase (EC 2.7.1.24), encoded by WP_022927866.1.
- L-Aspartate + Ubiquinone-8 => H+ + Iminoaspartate + Ubiquinol-8 in the cytosol. L-aspartate oxidase, encoded by WP_022927663.1.
- L-Aspartate + Fumarate => H+ + Iminoaspartate + Succinate in the cytosol. L-aspartate oxidase (EC 1.5.99), encoded by WP_022927663.1.
- L-Aspartate + O2 => H+ + Hydrogen peroxide + Iminoaspartate in the cytosol. L-aspartate oxidase (EC 1.4.3.16), encoded by WP_022927663.1.
- ATP + Cobinamide + H+ <=> Adenosyl cobinamide + Inorganic triphosphate in the cytosol. Cobinamide adenyltransferase (EC 2.5.1.17), encoded by WP_022927957.1.
- ATP + Cob(I)alamin + H+ <=> Adenosylcobalamin + Inorganic triphosphate in the cytosol. Cob(I)alamin adenosyltransferase (EC 2.5.1.17), encoded by WP_022927957.1.
- ATP + Cobinamide + H2O => Adenosyl cobinamide + Phosphate + Diphosphate in the cytosol. Cobinamide adenyltransferase, no gene assigned.
- ATP + Cob(I)alamin + H2O => Adenosylcobalamin + Phosphate + Diphosphate in the cytosol. Cob(I)alamin adenosyltransferase (EC 2.5.1.17), no gene assigned.
- D-Ribulose 5-phosphate => 3,4-dihydroxy-2-butanone 4-phosphate + Formate + H+ in the cytosol. 3,4-Dihydroxy-2-butanone-4-phosphate synthase (EC 4.1.99.12), encoded by WP_022928405.1.
- 4-(1-D-Ribitylamino)-5-aminouracil + 3,4-dihydroxy-2-butanone 4-phosphate => 6,7-Dimethyl-8-(1-D-ribityl)lumazine + 2 H2O + Phosphate in the cytosol. Riboflavin synthase (EC 2.5.1.78), encoded by WP_022929872.1 or (WP_022928404.1 and WP_022928406.1).
- 2 6,7-Dimethyl-8-(1-D-ribityl)lumazine => 4-(1-D-Ribitylamino)-5-aminouracil + Riboflavin in the cytosol. Riboflavin synthase (EC 2.5.1.9), encoded by WP_022929872.1 or (WP_022928404.1 and WP_022928406.1).
- ATP + Riboflavin => ADP + FMN + H+ in the cytosol. Riboflavin kinase (EC 2.7.1.26), encoded by WP_022928735.1 or WP_084629201.1.
- ATP + FMN + H+ => FAD + Diphosphate in the cytosol. FMN adenylyltransferase (EC 2.7.7.2), encoded by WP_022928735.1.
- FMN + H+ + NADH => Reduced FMN + NAD+ in the cytosol. FMN reductase (EC 1.5.1.42), encoded by WP_022927370.1 or WP_022929093.1.
- FMN + H+ + NADPH => Reduced FMN + NADP+ in the cytosol. FMN reductase (EC 1.5.1.39), encoded by WP_022927370.1.
- D-Erythrose 4-phosphate + H2O + NAD+ <=> 4-Phospho-D-erythronate + 2 H+ + NADH in the cytosol. Erythrose 4-phosphate dehydrogenase (EC 1.2.1.72), encoded by WP_022929210.1.
- 4-Phospho-D-erythronate + NAD+ <=> H+ + NADH + 2-Oxo-3-hydroxy-4-phosphobutanoate in the cytosol. Erythronate 4-phosphate (4per) dehydrogenase (EC 1.1.1.290), no gene assigned.
- FAD + H+ + NADH => FADH2 + NAD+ in the cytosol. FAD reductase (EC 1.5.1.45), encoded by WP_022929032.1.
- ATP + GDP => AMP + H+ + Guanosine 3',5'-bis(diphosphate) in the cytosol. GDP diphosphokinase (EC 2.7.6.5), encoded by WP_022926756.1 or WP_084629894.1.
- H2O + Guanosine 3',5'-bis(diphosphate) => GDP + Diphosphate in the cytosol. Guanosine-3',5'-bis(diphosphate) 3'-diphosphatase (EC 3.1.7.2), encoded by WP_022926756.1 or WP_022929545.1.
- Reduced glutathione + H2O => Cys-Gly + L-Glutamate in the periplasm. Glutathione hydralase (periplasmic) (EC 3.4.19, 3.4.19.13), encoded by WP_022928586.1 or WP_022930434.1.
- GTP + H2O => 2-Amino-4-hydroxy-6-(erythro-1,2,3-trihydroxypropyl)dihydropteridine triphosphate + Formate + H+ in the cytosol. GTP cyclohydrolase I (EC 3.5.4.16), encoded by WP_022928158.1.
- 2-Amino-4-hydroxy-6-(erythro-1,2,3-trihydroxypropyl)dihydropteridine triphosphate + H2O => Dihydroneopterin monophosphate + H+ + Diphosphate in the cytosol. Dihydroneopterin triphosphate pyrophosphatase (EC 3.6.1.67), encoded by WP_022927297.1 or WP_022928665.1 or WP_084629416.1.
- Dihydroneopterin monophosphate + H2O => Dihydroneopterin + Phosphate in the cytosol. Dihydroneopterin monophosphate dephosphorylase (EC 3.6.1.-), encoded by WP_022927297.1 or WP_022930202.1 or WP_033208527.1 or WP_084629416.1.
- Dihydroneopterin <=> 6-hydroxymethyl dihydropterin + Glycolaldehyde in the cytosol. Dihydroneopterin aldolase reversible (EC 4.1.2.25), encoded by WP_022927577.1 or WP_022930035.1.
- 6-hydroxymethyl dihydropterin + ATP => 6-hydroxymethyl-dihydropterin pyrophosphate + AMP + H+ in the cytosol. 6-hydroxymethyl-dihydropterin pyrophosphokinase (EC 2.7.6.3), encoded by WP_022927579.1.
- GTP + 3 H2O => 2,5-Diamino-6-(ribosylamino)-4-(3H)-pyrimidinone 5'-phosphate + Formate + 2 H+ + Diphosphate in the cytosol. GTP cyclohydrolase II (25drapp) (EC 3.5.4.25), encoded by WP_022928405.1.
- 2,5-Diamino-6-(ribosylamino)-4-(3H)-pyrimidinone 5'-phosphate + H+ + H2O => 5-Amino-6-(5'-phosphoribosylamino)uracil + Ammonium in the cytosol. Diaminohydroxyphosphoribosylaminopryrimidine deaminase (25drapp) (EC 3.5.4.26), encoded by WP_022928403.1.
- 5-Amino-6-(5'-phosphoribosylamino)uracil + H+ + NADPH => 5-Amino-6-(5'-phosphoribitylamino)uracil + NADP+ in the cytosol. 5-amino-6-(5-phosphoribosylamino)uracil reductase (EC 1.1.1.193), encoded by WP_022928403.1 or WP_022930033.1.
- 5-Amino-6-(5'-phosphoribitylamino)uracil + H2O => 4-(1-D-Ribitylamino)-5-aminouracil + Phosphate in the cytosol. Pyrimidine phosphatase (EC 3.1.3.-), no gene assigned.
- ATP + GTP => AMP + Guanosine 3'-diphosphate 5'-triphosphate + H+ in the cytosol. GTP diphosphokinase (EC 2.7.6.5), encoded by WP_022929651.1 or WP_084629894.1.
- Guanosine 3'-diphosphate 5'-triphosphate + H2O => GTP + Diphosphate in the cytosol. Guanosine 3'-diphosphate 5'-triphosphate 3'-diphosphatase (EC 3.1.7.2), encoded by WP_022926756.1 or WP_022929545.1.
- 4-Methyl-5-(2-hydroxyethyl)-thiazole + ATP => 4-Methyl-5-(2-phosphoethyl)-thiazole + ADP + H+ in the cytosol. Hydroxyethylthiazole kinase (EC 2.7.1.50), encoded by WP_022929032.1.
- 4-Amino-5-hydroxymethyl-2-methylpyrimidine + ATP => 4-Amino-2-methyl-5-phosphomethylpyrimidine + ADP + H+ in the cytosol. Hydroxymethylpyrimidine kinase (ATP) (EC 2.7.1.49), encoded by WP_022928432.1.
- Chorismate <=> Isochorismate in the cytosol. Isochorismate synthase (EC 5.4.4.2), encoded by WP_022927383.1 or WP_022928512.1.
- H2O + Isochorismate => 2,3-Dihydro-2,3-dihydroxybenzoate + Pyruvate in the cytosol. Isochorismatase (EC 3.3.2.1), encoded by WP_022927381.1.
- 2,3-Dihydro-2,3-dihydroxybenzoate + NAD+ <=> 2,3-Dihydroxybenzoate + H+ + NADH in the cytosol. 2,3-dihydro-2,3-dihydroxybenzoate dehydrogenase (EC 1.3.1.28), encoded by WP_022927384.1 or WP_022928836.1.
- 2,3-Dihydroxybenzoate + ATP + H+ => (2,3-Dihydroxybenzoyl)adenylate + Diphosphate in the cytosol. 2,3-dihydroxybenzoate adenylate synthase (EC 2.7.7.58), encoded by WP_022927382.1.
- 3 (2,3-Dihydroxybenzoyl)adenylate + 3 L-seryl-AMP => 6 AMP + Enterochelin + 9 H+ in the cytosol. Enterochelin synthase, encoded by WP_028721822.1.
- 3-Methyl-2-oxobutanoate + H2O + 5,10-Methylenetetrahydrofolate => 2-Dehydropantoate + 5,6,7,8-Tetrahydrofolate in the cytosol. 3-methyl-2-oxobutanoate hydroxymethyltransferase (EC 2.1.2.11), encoded by WP_022928318.1.
- 2-Dehydropantoate + H+ + NADPH => NADP+ + (R)-Pantoate in the cytosol. 2-dehydropantoate 2-reductase (EC 1.1.1.169), encoded by WP_022928527.1.
- H2O + NAD+ => AMP + 2 H+ + NMN in the cytosol. NAD diphosphatase (EC 3.6.1.9), encoded by WP_022928258.1 or WP_022930692.1.
- ATP + H+ + NMN => NAD+ + Diphosphate in the cytosol. Nicotinamide-nucleotide adenylyltransferase (EC 2.7.7.18), encoded by WP_028721488.1.
- ATP + NAD+ => ADP + H+ + NADP+ in the cytosol. NAD kinase (EC 2.7.1.23), encoded by WP_022928659.1.
- H2O + NAD+ => ADPribose + H+ + Nicotinamide in the cytosol. NAD nucleosidase (EC 3.5.1.-), no gene assigned.
- H2O + Nicotinamide => Nicotinate + Ammonium in the cytosol. Nicotinamidase (EC 3.5.1.19), encoded by WP_022929025.1 or WP_033205768.1.
- ATP + Deamino-NAD+ + Ammonium => AMP + H+ + NAD+ + Diphosphate in the cytosol. NAD synthase (nh3) (EC 6.3.1.5), encoded by WP_084629651.1.
- ATP + N Ribosylnicotinamide C11H15N2O5 => ADP + H+ + NMN in the cytosol. Ribosylnicotinamide kinase (EC 2.7.1.22), encoded by WP_022929515.1.
- ATP + H+ + L-Serine <=> Diphosphate + L-seryl-AMP in the cytosol. (L-seryl)adenylate synthase, encoded by WP_022927387.1.
- 2-Succinyl-6-hydroxy-2,4-cyclohexadiene-1-carboxylate => H2O + O-Succinylbenzoate in the cytosol. O-succinylbenzoate-CoA synthase (EC 4.2.1.113), encoded by WP_084629803.1.
- ATP + CoA + O-Succinylbenzoate => AMP + Diphosphate + O-Succinylbenzoyl-CoA in the cytosol. O-succinylbenzoate-CoA ligase (EC 6.2.1.26), encoded by WP_084629804.1.
- H+ + O-Succinylbenzoyl-CoA => 1,4-dihydroxy-2-napthoyl-CoA + H2O in the cytosol. 1,4-dihydroxy-2-napthoyl-CoA synthase, encoded by WP_022928523.1.
- 1,4-dihydroxy-2-napthoyl-CoA + H2O => CoA + 1,4-Dihydroxy-2-naphthoate + H+ in the cytosol. 1,4-dihydroxy-2-napthoyl-CoA thioesterase, no gene assigned.
- O-Succinylbenzoyl-CoA => CoA + 1,4-Dihydroxy-2-naphthoate in the cytosol. Naphthoate synthase (EC 4.1.3.36), encoded by WP_022928523.1.